Organism: Phalaenopsis equestris
Source: PlantRegMap

Genes with the motif in their promoter (426):
PEQU_13503, PEQU_39724, PEQU_27690, PEQU_08607, PEQU_36271, PEQU_35676, PEQU_25557, PEQU_09760, PEQU_06073, PEQU_06858, PEQU_15384, PEQU_37748, PEQU_07801, PEQU_06311, PEQU_14699, PEQU_19874, PEQU_41507, PEQU_11462, PEQU_24746, PEQU_02717, PEQU_37456, PEQU_02445, PEQU_22175, PEQU_08988, PEQU_26487,
PEQU_35447, PEQU_09625, PEQU_38274, PEQU_09357, PEQU_37281, PEQU_33371, PEQU_34616, PEQU_08051, PEQU_40232, PEQU_38026, PEQU_10044, PEQU_26569, PEQU_31547, PEQU_41073, PEQU_05954, PEQU_00747, PEQU_12779, PEQU_37684, PEQU_24263, PEQU_05389, PEQU_31122, PEQU_14366, PEQU_20835, PEQU_07018, PEQU_02515,
PEQU_08352, PEQU_12902, PEQU_21687, PEQU_04668, PEQU_42164, PEQU_02519, PEQU_41483, PEQU_14222, PEQU_09870, PEQU_27964, PEQU_29540, PEQU_18013, PEQU_18594, PEQU_05238, PEQU_13800, PEQU_19067, PEQU_37747, PEQU_04351, PEQU_02599, PEQU_26154, PEQU_28108, PEQU_13936, PEQU_06502, PEQU_16101, PEQU_34829,
PEQU_03496, PEQU_25929, PEQU_12987, PEQU_17421, PEQU_13468, PEQU_10403, PEQU_13509, PEQU_10290, PEQU_02548, PEQU_06362, PEQU_08535, PEQU_09434, PEQU_09337, PEQU_06475, PEQU_21760, PEQU_16232, PEQU_09258, PEQU_40943, PEQU_02427, PEQU_33991, PEQU_36516, PEQU_22908, PEQU_37259, PEQU_08237, PEQU_15340,
PEQU_29664, PEQU_39565, PEQU_23626, PEQU_16863, PEQU_17512, PEQU_11283, PEQU_00319, PEQU_36208, PEQU_19248, PEQU_14466, PEQU_40894, PEQU_00840, PEQU_07020, PEQU_36052, PEQU_29229, PEQU_17256, PEQU_07311, PEQU_28307, PEQU_05382, PEQU_06634, PEQU_07374, PEQU_18753, PEQU_27477, PEQU_29828, PEQU_23222,
PEQU_18905, PEQU_14056, PEQU_05259, PEQU_05543, PEQU_25336, PEQU_23718, PEQU_05717, PEQU_36428, PEQU_12172, PEQU_03795, PEQU_11287, PEQU_05103, PEQU_07462, PEQU_33821, PEQU_15817, PEQU_00565, PEQU_08319, PEQU_09402, PEQU_11389, PEQU_07935, PEQU_15252, PEQU_03430, PEQU_33302, PEQU_06893, PEQU_13039,
PEQU_23239, PEQU_00736, PEQU_35492, PEQU_29024, PEQU_04488, PEQU_13783, PEQU_08663, PEQU_25747, PEQU_05749, PEQU_36874, PEQU_14696, PEQU_13835, PEQU_33799, PEQU_02007, PEQU_16497, PEQU_08100, PEQU_41078, PEQU_38463, PEQU_40864, PEQU_10603, PEQU_03714, PEQU_18957, PEQU_00979, PEQU_03873, PEQU_09336,
PEQU_00825, PEQU_14853, PEQU_14302, PEQU_19728, PEQU_11760, PEQU_07764, PEQU_02145, PEQU_18994, PEQU_13257, PEQU_17583, PEQU_36094, PEQU_06327, PEQU_02105, PEQU_09373, PEQU_15538, PEQU_37212, PEQU_08360, PEQU_22820, PEQU_11761, PEQU_07579, PEQU_10249, PEQU_26833, PEQU_19653, PEQU_09288, PEQU_40156,
PEQU_41170, PEQU_24724, PEQU_00180, PEQU_27489, PEQU_27184, PEQU_39629, PEQU_00819, PEQU_18593, PEQU_13420, PEQU_12634, PEQU_15948, PEQU_40176, PEQU_15229, PEQU_33549, PEQU_34758, PEQU_18317, PEQU_08990, PEQU_31323, PEQU_09544, PEQU_04342, PEQU_07453, PEQU_01213, PEQU_15479, PEQU_14934, PEQU_37371,
PEQU_15301, PEQU_17830, PEQU_38821, PEQU_05766, PEQU_34303, PEQU_21427, PEQU_23946, PEQU_28099, PEQU_35681, PEQU_02633, PEQU_28255, PEQU_11007, PEQU_15162, PEQU_03859, PEQU_17869, PEQU_07415, PEQU_10774, PEQU_10095, PEQU_14423, PEQU_34352, PEQU_39910, PEQU_18059, PEQU_17347, PEQU_15619, PEQU_17269,
PEQU_41942, PEQU_08468, PEQU_22919, PEQU_33387, PEQU_30815, PEQU_19370, PEQU_12323, PEQU_07871, PEQU_28934, PEQU_14249, PEQU_36612, PEQU_06647, PEQU_38223, PEQU_41068, PEQU_14454, PEQU_20482, PEQU_40679, PEQU_37746, PEQU_08433, PEQU_00160, PEQU_18950, PEQU_05568, PEQU_13659, PEQU_08562, PEQU_28201,
PEQU_00417, PEQU_40454, PEQU_04865, PEQU_17961, PEQU_38378, PEQU_21855, PEQU_05809, PEQU_12154, PEQU_21593, PEQU_09749, PEQU_24140, PEQU_24575, PEQU_02330, PEQU_00515, PEQU_41806, PEQU_37811, PEQU_13298, PEQU_18438, PEQU_00865, PEQU_15668, PEQU_34133, PEQU_15787, PEQU_11939, PEQU_23004, PEQU_34831,
PEQU_18239, PEQU_32113, PEQU_13470, PEQU_37370, PEQU_22069, PEQU_14393, PEQU_08285, PEQU_27403, PEQU_10314, PEQU_23748, PEQU_14257, PEQU_40843, PEQU_13376, PEQU_21759, PEQU_36123, PEQU_23349, PEQU_14055, PEQU_32937, PEQU_32626, PEQU_20361, PEQU_12161, PEQU_00560, PEQU_28312, PEQU_36233, PEQU_38075,
PEQU_10935, PEQU_30860, PEQU_28209, PEQU_03950, PEQU_08773, PEQU_06558, PEQU_01196, PEQU_04590, PEQU_34413, PEQU_30430, PEQU_24031, PEQU_27080, PEQU_00559, PEQU_23363, PEQU_32393, PEQU_20873, PEQU_36739, PEQU_13955, PEQU_15637, PEQU_10430, PEQU_14461, PEQU_09551, PEQU_26670, PEQU_21909, PEQU_26665,
PEQU_17651, PEQU_41296, PEQU_19464, PEQU_25910, PEQU_40707, PEQU_31403, PEQU_42003, PEQU_40346, PEQU_04396, PEQU_13414, PEQU_38677, PEQU_00594, PEQU_04629, PEQU_12920, PEQU_34960, PEQU_13701, PEQU_34377, PEQU_14952, PEQU_15854, PEQU_17353, PEQU_00608, PEQU_22008, PEQU_39603, PEQU_14602, PEQU_21621,
PEQU_34302, PEQU_14823, PEQU_22421, PEQU_04518, PEQU_04487, PEQU_06072, PEQU_15216, PEQU_19741, PEQU_12503, PEQU_01967, PEQU_39094, PEQU_30721, PEQU_14924, PEQU_15978, PEQU_21758, PEQU_16600, PEQU_07145, PEQU_41398, PEQU_41093, PEQU_06190, PEQU_09898, PEQU_13506, PEQU_08643, PEQU_27183, PEQU_05840,
PEQU_42021, PEQU_13811, PEQU_19191, PEQU_25819, PEQU_08451, PEQU_13485, PEQU_29362, PEQU_14339, PEQU_05110, PEQU_29015, PEQU_31554, PEQU_26090, PEQU_19782, PEQU_27140, PEQU_28946, PEQU_40135, PEQU_33904, PEQU_14768, PEQU_33627, PEQU_30681, PEQU_12099, PEQU_11174, PEQU_19041, PEQU_41506, PEQU_11221,
PEQU_19359

Regulon: PEQU_21110 targets
